Organism: Serpentinimonas raichei. Proteins placed by automatic annotation (unreviewed entries).

Other members. Genes: efp1 (SRAA_0997, A0A060NGL1)

Pathway: polypeptide chain elongation (protein biosynthesis) in Serpentinimonas raichei.
